# Phytohormone action > auxin > transport > polar auxin transport > auxin transporter (PIN)

Organism: Asparagus officinalis
Source: MapMan bin assignment (PLAZA 5.0)

Genes assigned to this bin (13):
evm.TU.AsparagusV1_08.2896.V1.1, evm.TU.AsparagusV1_05.3518.V1.1, evm.TU.AsparagusV1_02.1316.V1.1, evm.TU.AsparagusV1_03.3005.V1.1, evm.TU.AsparagusV1_10.513.V1.1, evm.TU.AsparagusV1_Unassigned.257.V1.1, evm.TU.AsparagusV1_Unassigned.804.V1.1, evm.TU.AsparagusV1_04.1365.V1.1, evm.TU.AsparagusV1_08.1374.V1.1, evm.TU.AsparagusV1_10.515.V1.1, evm.TU.AsparagusV1_Unassigned.1081.V1.1, evm.TU.AsparagusV1_Unassigned.1174.V1.1, evm.TU.AsparagusV1_05.2398.V1.1

Identifier: 11.2.4.1.1
Parent bin: Phytohormone action > auxin > transport > polar auxin transport
